LPS lipid A biosynthesis in Saccharomonospora piscinae

Class: Bacterial outer membrane biogenesis. Proteins placed by automatic annotation (unreviewed entries).

Member: UDP-N-acetylglucosamine diphosphorylase (EC 2.7.7.23); glucosamine-1-phosphate N-acetyltransferase (EC 2.3.1.157). Genes: glmU (B1813_10055, A0A1V9A617)
  N-acetyl-alpha-D-glucosamine 1-phosphate + UTP + H(+) = UDP-N-acetyl-alpha-D-glucosamine + diphosphate [RHEA:13509]
  alpha-D-glucosamine 1-phosphate + acetyl-CoA = N-acetyl-alpha-D-glucosamine 1-phosphate + CoA + H(+) [RHEA:13725]
